Organism: Schrenkiella parvula
Source: MapMan bin assignment (PLAZA 5.0)

Subunit A (1):
Sp3g09010

Subunit B (2):
Sp3g08540, Sp6g38620

MapMan bin: Cell cycle organisation > organellar DNA replication > DNA gyrase complex
Identifier: 13.5.3
Parent bin: Cell cycle organisation > organellar DNA replication
Child terms with annotated genes: Cell cycle organisation > organellar DNA replication > DNA gyrase complex > subunit A (1); Cell cycle organisation > organellar DNA replication > DNA gyrase complex > subunit B (2)
